Cell cycle organisation > cytokinesis > cell-plate formation > protein kinase (alpha-AURORA/AUR)
Fragaria vesca, MapMan bin assignment (PLAZA 5.0)

Identifier: 13.4.2.1
Parent bin: Cell cycle organisation > cytokinesis > cell-plate formation

Genes assigned to this bin (1):
- FvH4_2g35180
